EMBL GEMs Carnobacterium jeotgali MS3: Folate biosynthesis
Organism: Carnobacterium jeotgali MS3
3 reactions.
The model file names no subsystems; reactions are grouped by the subsystem or pathway that their identifiers have in BiGG, VMH, KEGG or MetaCyc, so a group may be only a fragment of its pathway.

reaction | equation | compartment | EC | gene rule | PMID
Dihydroneopterin aldolase | Dihydroneopterin => Glycolaldehyde + 2 Amino 4 hydroxy 6 hydroxymethyl 7 8 dihydropteridine | cytosol | - | - | -
Dihydropteroate synthase | 4-Aminobenzoate + 2 Amino 4 hydroxy 6 hydroxymethyl 7 8 dihydropteridine => Dihydropteroate + H2O | cytosol | - | - | -
PABB | Chorismate + Ammonium => 4-amino-4-deoxychorismate + H2O | cytosol | 2.6.1.85 | - | -